Organism: Balaenoptera acutorostrata. Proteins placed by automatic annotation (unreviewed entries).

Member: phosphoenolpyruvate carboxykinase (GTP) (EC 4.1.1.32). Genes: PCK2 (A0A383ZZX3), PCK1 (A0A452CJB4)
  oxaloacetate + GTP = phosphoenolpyruvate + GDP + CO2 [RHEA:10388]
  L-seryl-[protein] + GTP = O-phospho-L-seryl-[protein] + GDP + H(+) [RHEA:64020]
Member: fructose-bisphosphatase (EC 3.1.3.11). Genes: FBP1 (A0A383ZPK3), FBP2 (A0A383ZQ38)
  beta-D-fructose 1,6-bisphosphate + H2O = beta-D-fructose 6-phosphate + phosphate [RHEA:11064]
Member: glucose-6-phosphatase (EC 3.1.3.9). Genes: G6PC1 (A0A383ZRQ3)
  D-glucose 6-phosphate + H2O = D-glucose + phosphate [RHEA:16689]
Member: pyruvate carboxylase (EC 6.4.1.1). Genes: PC (A0A383Z7B3)
  hydrogencarbonate + pyruvate + ATP = oxaloacetate + ADP + phosphate + H(+) [RHEA:20844]
Other members. Genes: G6PC3 (A0A383ZYS6), G6PC2 (A0A384A7G4)

Pathway: gluconeogenesis (carbohydrate biosynthesis) in Balaenoptera acutorostrata.
